# Glutathione metabolism - Campylobacter rectus
KEGG pathway crx00480
Organism: Campylobacter rectus (Prokaryotes > Bacteria > Campylobacterota > Campylobacter)
Projected from a reference pathway through KEGG orthologs, so not all of it need apply to this organism.
Class: Metabolism > Metabolism of other amino acids

Reactions
Cys-Gly => Glycine + L-Cysteine. Cys-Gly + H2O <=> L-Cysteine + Glycine (R00899, EC 3.4.11.1, 3.4.13.-). Catalysed by leucyl aminopeptidase: CRECT_1554; dipeptidase D: CRECT_0933.
R-S-Cysteinylglycine => S-Substituted L-cysteine + Glycine. R-S-Cysteinylglycine + H2O <=> S-Substituted L-cysteine + Glycine (R04951, EC 3.4.11.1, 3.4.13.-). Catalysed by leucyl aminopeptidase: CRECT_1554; dipeptidase D: CRECT_0933.
NADP+ => NADPH. Isocitrate + NADP+ <=> 2-Oxoglutarate + CO2 + NADPH + H+ (R00267, EC 1.1.1.42). Catalysed by isocitrate dehydrogenase: icd (CRECT_1218).

Other genes on the map
[EC:3.4.13.-]
